Riboflavin metabolism - Enterobacter bugandensis
KEGG pathway ebg00740
Organism: Enterobacter bugandensis (Prokaryotes > Bacteria > Enterobacteria > Enterobacter)
Derived from the reference map by orthology, which does not show that the pathway is active here.
Class: Metabolism > Metabolism of cofactors and vitamins

[Riboflavin biosynthesis, plants and bacteria, GTP => riboflavin/FMN/FAD (module M00125, complete in this genome)]
1. GTP => 2,5-Diamino-6-(5-phospho-D-ribosylamino)pyrimidin-4(3H)-one. GTP + 4 H2O <=> Formate + 2,5-Diamino-6-(5-phospho-D-ribosylamino)pyrimidin-4(3H)-one + 2 Orthophosphate (R00425, EC 3.5.4.25). Catalysed by GTP cyclohydrolase II: ribA (FAI37_16710).
2. 2,5-Diamino-6-(5-phospho-D-ribosylamino)pyrimidin-4(3H)-one => 5-Amino-6-(5'-phosphoribosylamino)uracil. 2,5-Diamino-6-(5-phospho-D-ribosylamino)pyrimidin-4(3H)-one + H2O <=> 5-Amino-6-(5'-phosphoribosylamino)uracil + Ammonia (R03459, EC 3.5.4.26). Catalysed by diaminohydroxyphosphoribosylaminopyrimidine deaminase / 5-amino-6-(5-phosphoribosylamino)uracil reductase: ribD (FAI37_01670).
3. 5-Amino-6-(5'-phosphoribosylamino)uracil => 5-Amino-6-(5'-phospho-D-ribitylamino)uracil. 5-Amino-6-(5'-phospho-D-ribitylamino)uracil + NADP+ <=> 5-Amino-6-(5'-phosphoribosylamino)uracil + NADPH + H+ (R03458, EC 1.1.1.193). Catalysed by diaminohydroxyphosphoribosylaminopyrimidine deaminase / 5-amino-6-(5-phosphoribosylamino)uracil reductase: ribD.
4. 5-Amino-6-(5'-phospho-D-ribitylamino)uracil => 5-Amino-6-(1-D-ribitylamino)uracil. 5-Amino-6-(5'-phospho-D-ribitylamino)uracil + H2O <=> 5-Amino-6-(1-D-ribitylamino)uracil + Orthophosphate (R07280, EC 3.1.3.104). Catalysed by FMN hydrolase / 5-amino-6-(5-phospho-D-ribitylamino)uracil phosphatase: FAI37_22430; FMN hydrolase / 5-amino-6-(5-phospho-D-ribitylamino)uracil phosphatase: yigB (FAI37_07695).
5. New starting compound: D-Ribulose 5-phosphate => L-3,4-Dihydroxybutan-2-one 4-phosphate. D-Ribulose 5-phosphate <=> L-3,4-Dihydroxybutan-2-one 4-phosphate + Formate (R07281, EC 4.1.99.12). Catalysed by 3,4-dihydroxy 2-butanone 4-phosphate synthase: ribB (FAI37_10090).
6. 5-Amino-6-(1-D-ribitylamino)uracil + L-3,4-Dihydroxybutan-2-one 4-phosphate => 6,7-Dimethyl-8-(D-ribityl)lumazine. 5-Amino-6-(1-D-ribitylamino)uracil + L-3,4-Dihydroxybutan-2-one 4-phosphate <=> 6,7-Dimethyl-8-(D-ribityl)lumazine + 2 H2O + Orthophosphate (R04457, EC 2.5.1.78). Catalysed by 6,7-dimethyl-8-ribityllumazine synthase: ribE (FAI37_01665).
7. 6,7-Dimethyl-8-(D-ribityl)lumazine => Riboflavin. 2 6,7-Dimethyl-8-(D-ribityl)lumazine <=> Riboflavin + 5-Amino-6-(1-D-ribitylamino)uracil (R00066, EC 2.5.1.9). Catalysed by riboflavin synthase: FAI37_19735.
8. Riboflavin => FMN. ATP + Riboflavin <=> ADP + FMN (R00549, EC 2.7.1.26). Catalysed by riboflavin kinase / FMN adenylyltransferase: ribF (FAI37_03235).
9. FMN => FAD. ATP + FMN <=> Diphosphate + FAD (R00161, EC 2.7.7.2). Catalysed by riboflavin kinase / FMN adenylyltransferase: ribF.

[Further reactions]
FMN => Riboflavin. FMN + H2O <=> Riboflavin + Orthophosphate (R00548, EC 3.1.3.102, 3.1.3.2). Catalysed by acid phosphatase (class B): aphA (FAI37_05025); FMN hydrolase / 5-amino-6-(5-phospho-D-ribitylamino)uracil phosphatase: FAI37_22430; FMN hydrolase / 5-amino-6-(5-phospho-D-ribitylamino)uracil phosphatase: yigB.
Riboflavin => Reduced riboflavin. Reduced riboflavin + NADP+ <=> Riboflavin + NADPH + H+ (R05707, EC 1.5.1.41). Catalysed by NAD(P)H-flavin reductase: FAI37_07830.
FMN => Reduced FMN. Reduced FMN + NAD+ <=> FMN + NADH + H+ (R05705, EC 1.5.1.36, 1.5.1.41). Catalysed by flavin reductase (NADH): FAI37_03690; NAD(P)H-flavin reductase: FAI37_07830.
Dimethylallyl phosphate + Reduced FMN => Prenylated FMNH2. Dimethylallyl phosphate + Reduced FMN <=> Prenylated FMNH2 + Orthophosphate (R11225, EC 2.5.1.129). Catalysed by flavin prenyltransferase: FAI37_11420, FAI37_13480.
FMN => Reduced FMN. Reduced FMN + NADP+ <=> FMN + NADPH + H+ (R05706, EC 1.5.1.38). Catalysed by FMN reductase: ssuE (FAI37_21825).
Riboflavin => Reduced riboflavin. Reduced riboflavin + NAD+ <=> Riboflavin + NADH + H+ (R09750, EC 1.5.1.36, 1.5.1.41). Catalysed by flavin reductase (NADH): FAI37_03690; NAD(P)H-flavin reductase: FAI37_07830.
FAD => FADH2. FADH2 + NAD+ <=> FAD + NADH + H+ (R09748, EC 1.5.1.36). Catalysed by flavin reductase (NADH): FAI37_03690.
Dimethylallyl diphosphate => Dimethylallyl phosphate. Dimethylallyl diphosphate + H2O <=> Dimethylallyl phosphate + Orthophosphate (R12896, EC 3.6.1.-). Catalysed by ADP-ribose diphosphatase: FAI37_10140.
Prenol => Dimethylallyl phosphate. Prenol + ATP <=> Dimethylallyl phosphate + ADP (R12897, EC 2.7.1.-). Catalysed by hydroxyethylthiazole kinase: thiM (FAI37_14280).

[Modules complete in this genome]
Riboflavin biosynthesis, plants and bacteria, GTP => riboflavin/FMN/FAD (M00125)
